EMBL GEMs Paenibacillus glucanolyticus 5162: Membrane bioenergetics
Organism: Paenibacillus glucanolyticus 5162
4 reactions and 10 genes.
The model file names no subsystems; reactions are grouped by the subsystem or pathway that their identifiers have in BiGG, VMH, KEGG or MetaCyc, so a group may be only a fragment of its pathway.

- FMN + H+ + NADPH -> NADP+ + Flavin mononucleotide reduced in the cytosol. FMN reductase  NADPH dependent, encoded by WP_036643848.1.
- 2 H+ [cytosol] + 0.5 O2 [cytosol] + Menaquinol 7 [cytosol] -> H2O [cytosol] + 2 H+ [extracellular space] + Menaquinone 7 [cytosol]. Menaquinol oxidase  71 protons, encoded by WP_036640137.1 and WP_036640139.1.
- H+ + NADH + Menaquinone 7 -> NAD+ + Menaquinol 7 in the cytosol. NADH dehydrogenase  Menaquinone 7  no proton, encoded by WDY75_RS26510 [WP_006208235_1] or WDY75_RS05275 [WP_006212599_1] or WDY75_RS05230 [WP_006212608_1].
- 4 H+ [cytosol] + 0.5 O2 [cytosol] + Menaquinol 7 [cytosol] -> H2O [cytosol] + 4 H+ [extracellular space] + Menaquinone 7 [cytosol]. Menauinol oxidase  72 protons, encoded by qoxD [WP_006209801_1] and qoxC [WP_006209802_1] and qoxB [WP_006209803_1] and WP_036638167.1.